A KEGG organism pathway
Organism: Suncus etruscus (white-toothed pygmy shrew) (Eukaryotes > Animals > Mammals > Eulipotyphla)
Projected from a reference pathway through KEGG orthologs, so not all of it need apply to this organism.

[Genes]
- 126031457: 18S ribosomal RNA [K01979]
- 126000731: large subunit 28S/25S ribosomal RNA [K01982]
- MRPL1 (126032625): large subunit ribosomal protein L1 [K02863]
- MRPL10 (126018888): large subunit ribosomal protein L10 [K02864]
- RPL10A (125996341): large subunit ribosomal protein L10Ae [K02865]
- 126005832: large subunit ribosomal protein L10Ae [K02865]
- 125998849: large subunit ribosomal protein L10e [K02866]
- RPL10 (125999087): large subunit ribosomal protein L10e [K02866]
- RPL10L (126001063): large subunit ribosomal protein L10e [K02866]
- 126006181: large subunit ribosomal protein L10e [K02866]
- MRPL11 (126018086): large subunit ribosomal protein L11 [K02867]
- RPL11 (126011755): large subunit ribosomal protein L11e [K02868]
- 126012257: large subunit ribosomal protein L11e [K02868]
- 126009189: large subunit ribosomal protein L12e [K02870]
- RPL12 (126009668): large subunit ribosomal protein L12e [K02870]
- MRPL13 (126009143): 39S ribosomal protein L13, mitochondrial [K02871]
- 125999471: 60S ribosomal protein L13a-like [K02872]
- RPL13 (126027301): large subunit ribosomal protein L13e [K02873]
- MRPL14 (125996593): large subunit ribosomal protein L14 [K02874]
- 126004446: large subunit ribosomal protein L14 [K02874]
- MRPL15 (126020454): large subunit ribosomal protein L15 [K02876]
- 126020464: large subunit ribosomal protein L15 [K02876]
- MRPL16 (126017836): large subunit ribosomal protein L16 [K02878]
- MRPL17 (126018300): large subunit ribosomal protein L17 [K02879]
- MRPL18 (125996537): large subunit ribosomal protein L18 [K02881]
- 126009146: large subunit ribosomal protein L18Ae [K02882]
- RPL18A (126029460): large subunit ribosomal protein L18Ae [K02882]
- 126011918: LOW QUALITY PROTEIN: 60S ribosomal protein L18-like [K02883]
- 126026106: 60S ribosomal protein L18-like [K02883]
- MRPL2 (125995994): large subunit ribosomal protein L2 [K02886]
- 126032165: large subunit ribosomal protein L2 [K02886]
- MRPL20 (126010928): large subunit ribosomal protein L20 [K02887]
- MRPL21 (126019081): large subunit ribosomal protein L21 [K02888]
- 126001421: 60S ribosomal protein L21-like [K02889]
- 126004221: 60S ribosomal protein L21-like [K02889]
- 126021898: 60S ribosomal protein L21-like [K02889]
- 126027110: 60S ribosomal protein L21-like [K02889]
- MRPL22 (126012249): large subunit ribosomal protein L22 [K02890]
- RPL22L1 (126011484): large subunit ribosomal protein L22e [K02891]
- RPL22 (126011581): large subunit ribosomal protein L22e [K02891]
- 126013912: large subunit ribosomal protein L22e [K02891]
- 126020433: large subunit ribosomal protein L22e [K02891]
- MRPL23 (126019091): large subunit ribosomal protein L23 [K02892]
- 126017472: 60S ribosomal protein L23-like [K02894]
- MRPL24 (126020763): large subunit ribosomal protein L24 [K02895]
- 126026099: large subunit ribosomal protein L24 [K02895]
- 125998135: 60S ribosomal protein L26-like [K02898]
- 126024682: 60S ribosomal protein L26-like [K02898]
- MRPL27 (126008625): large subunit ribosomal protein L27 [K02899]
- MRPL28 (126000839): large subunit ribosomal protein L28 [K02902]
- RPL28 (126028069): large subunit ribosomal protein L28e [K02903]
- 126003807: LOW QUALITY PROTEIN: 60S ribosomal protein L29-like [K02905]
- MRPL3 (125998261): large subunit ribosomal protein L3 [K02906]
- 125994962: large subunit ribosomal protein L30 [K02907]
- MRPL30 (126024679): large subunit ribosomal protein L30 [K02907]
- RPL30 (126009490): large subunit ribosomal protein L30e [K02908]
- 126018345: 60S ribosomal protein L31-like [K02910]
- RPL31 (126024684): 60S ribosomal protein L31 isoform X1 [K02910]
- MRPL32 (126011995): large subunit ribosomal protein L32 [K02911]
- RPL32 (125998098): large subunit ribosomal protein L32e [K02912]
- 126013788: large subunit ribosomal protein L32e [K02912]
- MRPL33 (126023847): large subunit ribosomal protein L33 [K02913]
- MRPL34 (126029468): large subunit ribosomal protein L34 [K02914]
- 125997519: 60S ribosomal protein L34 [K02915]
- 126005843: 60S ribosomal protein L34-like [K02915]
- MRPL35 (126024515): large subunit ribosomal protein L35 [K02916]
- 125994844: 60S ribosomal protein L35a [K02917]
- 126013823: 60S ribosomal protein L35a [K02917]
- 126027112: 60S ribosomal protein L35a-like [K02917]
- RPL35 (126009673): large subunit ribosomal protein L35e [K02918]
- 126018983: large subunit ribosomal protein L35e [K02918]
- MRPL36 (126000805): large subunit ribosomal protein L36 [K02919]
- 125999483: 60S ribosomal protein L37a-like [K02921]
- 126022874: 60S ribosomal protein L37a-like [K02921]
- 126007571: 60S ribosomal protein L37-like [K02922]
- 126024687: 60S ribosomal protein L37-like [K02922]
- 126013524: 60S ribosomal protein L39 [K02924]
- 126026132: 60S ribosomal protein L39-like [K02924]
- 125997932: large subunit ribosomal protein L3e [K02925]
- RPL3L (126001578): large subunit ribosomal protein L3e [K02925]
- RPL3 (126006267): large subunit ribosomal protein L3e [K02925]
- 126011478: ubiquitin-large subunit ribosomal protein L40e [K02927]
- UBA52 (126029465): ubiquitin-60S ribosomal protein L40 [K02927]
- RPL36AL (125999551): 60S ribosomal protein L36a-like [K02929]
- 126022834: 60S ribosomal protein L36a-like [K02929]
- RPL4 (126015515): large subunit ribosomal protein L4e [K02930]
- 126003604: large subunit ribosomal protein L6e [K02934]
- RPL6 (126031086): large subunit ribosomal protein L6e [K02934]
- MRPL12 (126013721): large subunit ribosomal protein L7/L12 [K02935]
- RPL7A (126008543): large subunit ribosomal protein L7Ae [K02936]
- 126008464: large subunit ribosomal protein L7e [K02937]
- RPL7 (126020376): large subunit ribosomal protein L7e [K02937]
- RPL8 (125997437): large subunit ribosomal protein L8e [K02938]
- MRPL9 (125997507): large subunit ribosomal protein L9 [K02939]
- 126027776: LOW QUALITY PROTEIN: 60S ribosomal protein L9-like [K02940]
- RPLP0 (126030617): large subunit ribosomal protein LP0 [K02941]
- 126033710: large subunit ribosomal protein LP0 [K02941]
- 126008710: large subunit ribosomal protein LP1 [K02942]
- RPLP1 (126016015): large subunit ribosomal protein LP1 [K02942]
- RPLP2 (126019097): large subunit ribosomal protein LP2 [K02943]
- 126023894: large subunit ribosomal protein LP2 [K02943]
- RPS10 (125996346): small subunit ribosomal protein S10e [K02947]
- MRPS11 (126022934): small subunit ribosomal protein S11 [K02948]
- RPS11 (126027218): small subunit ribosomal protein S11e [K02949]
- MRPS12 (126027676): small subunit ribosomal protein S12 [K02950]
- RPS12 (126030548): 40S ribosomal protein S12 [K02951]
- 126013778: 40S ribosomal protein S13-like [K02953]
- MRPS14 (126013507): small subunit ribosomal protein S14 [K02954]
- 126030015: small subunit ribosomal protein S14 [K02954]
- RPS14 (126006467): 40S ribosomal protein S14 [K02955]
- MRPS15 (126011257): small subunit ribosomal protein S15 [K02956]
- RPS15A (126030972): 40S ribosomal protein S15a [K02957]
- 126006773: 40S ribosomal protein S15-like [K02958]
- RPS15 (126030037): 40S ribosomal protein S15 [K02958]
- 126020100: small subunit ribosomal protein S16 [K02959]
- MRPS16 (126030970): small subunit ribosomal protein S16 [K02959]
- MRPS17 (126029544): small subunit ribosomal protein S17 [K02961]
- MRPS18A (125996591): small subunit ribosomal protein S18 [K02963]
- 126000984: small subunit ribosomal protein S18 [K02963]
- 126003326: small subunit ribosomal protein S18 [K02963]
- MRPS18C (126032646): small subunit ribosomal protein S18 [K02963]
- RPS19 (126028173): small subunit ribosomal protein S19e [K02966]
- MRPS2 (126009565): small subunit ribosomal protein S2 [K02967]
- RPS20 (126020831): small subunit ribosomal protein S20e [K02969]
- 126030980: small subunit ribosomal protein S20e [K02969]
- 126000517: 28S ribosomal protein S21, mitochondrial-like [K02970]
- 126001300: 40S ribosomal protein S23-like [K02973]
- 126032331: 40S ribosomal protein S23-like [K02973]
- 125998171: 40S ribosomal protein S24 [K02974]
- 126011332: ubiquitin-40S ribosomal protein S27a-like [K02977]
- RPS27A (126024387): ubiquitin-40S ribosomal protein S27a [K02977]
- 126018052: 40S ribosomal protein S28-like [K02979]
- RPS28 (126031194): 40S ribosomal protein S28 [K02979]
- 125999318: 40S ribosomal protein S29-like [K02980]
- 126014112: 40S ribosomal protein S29 [K02980]
- RPS2 (126000923): small subunit ribosomal protein S2e [K02981]
- 126001641: small subunit ribosomal protein S30e [K02983]
- FAU (126018050): small subunit ribosomal protein S30e [K02983]
- 126010934: LOW QUALITY PROTEIN: 40S ribosomal protein S3a-like [K02984]
- 126003609: small subunit ribosomal protein S3e [K02985]
- RPS3 (126018289): small subunit ribosomal protein S3e [K02985]
- 126018963: 40S ribosomal protein S4, X isoform-like [K02987]
- MRPS5 (126023977): small subunit ribosomal protein S5 [K02988]
- RPS5 (126028055): 40S ribosomal protein S5 [K02989]
- 126013266: small subunit ribosomal protein S6 [K02990]
- RPS6 (126002530): small subunit ribosomal protein S6e [K02991]
- 126012116: small subunit ribosomal protein S6e [K02991]
- MRPS7 (126003532): small subunit ribosomal protein S7 [K02992]
- 126024453: small subunit ribosomal protein S7e [K02993]
- RPS8 (126011290): small subunit ribosomal protein S8e [K02995]
- MRPS9 (126023984): small subunit ribosomal protein S9 [K02996]
- RPSA (125998157): small subunit ribosomal protein SAe [K02998]
- 126004460: small subunit ribosomal protein SAe [K02998]
- RACK1 (126015548): receptor of activated protein C kinase 1 [K14753]
- MRPL58 (126003572): peptidyl-tRNA hydrolase ICT1, mitochondrial [K15033; EC 3.1.1.29]
- AURKAIP1 (126010945): aurora kinase A-interacting protein [K16830]
- MRPS22 (126012074): small subunit ribosomal protein S22 [K17401]
- MRPS23 (126007250): small subunit ribosomal protein S23 [K17402]
- MRPS24 (126020427): small subunit ribosomal protein S24 [K17403]
- MRPS25 (125998269): small subunit ribosomal protein S25 [K17404]
- MRPS26 (126017450): small subunit ribosomal protein S26 [K17405]
- MRPS27 (126001509): small subunit ribosomal protein S27 [K17406]
- DAP3 (126020734): small subunit ribosomal protein S29 [K17408]
- MRPS30 (126001071): small subunit ribosomal protein S30 [K17409]
- MRPS31 (126016240): small subunit ribosomal protein S31 [K17410]
- MRPS33 (126012054): small subunit ribosomal protein S33 [K17411]
- MRPS34 (126000915): small subunit ribosomal protein S34 [K17412]
- 126022072: small subunit ribosomal protein S35 [K17413]
- MRPS35 (126022811): small subunit ribosomal protein S35 [K17413]
- KGD4 (126001541): small subunit ribosomal protein S36 [K17414]
- 126025568: small subunit ribosomal protein S36 [K17414]
- MRPL37 (126011140): large subunit ribosomal protein L37 [K17418]
- MRPL38 (126004194): large subunit ribosomal protein L38 [K17419]
- MRPL39 (126026075): large subunit ribosomal protein L39 [K17420]
- MRPL41 (126020509): large subunit ribosomal protein L41 [K17422]
- 126013299: large subunit ribosomal protein L42 [K17423]
- MRPL42 (126021961): large subunit ribosomal protein L42 [K17423]
- MRPL43 (125994833): large subunit ribosomal protein L43 [K17424]
- MRPL44 (126000977): large subunit ribosomal protein L44 [K17425; EC 3.1.26.-]
- MRPL46 (126022935): large subunit ribosomal protein L46 [K17427]
- MRPL48 (126018294): large subunit ribosomal protein L48 [K17429]
- 126024357: large subunit ribosomal protein L48 [K17429]
- MRPL49 (126018049): large subunit ribosomal protein L49 [K17430]
- MRPL50 (126003866): large subunit ribosomal protein L50 [K17431]
- MRPL51 (126006642): large subunit ribosomal protein L51 [K17432]
- MRPL52 (126001445): large subunit ribosomal protein L52 [K17433]
- MRPL54 (126030498): large subunit ribosomal protein L54 [K17435]
- MRPL55 (126015540): large subunit ribosomal protein L55 [K17436]
- PTCD3 (126024175): pentatricopeptide repeat domain-containing protein 3 (small subunit ribosomal protein S39) [K17659]

Name of this pathway: Ribosome - Suncus etruscus (white-toothed pygmy shrew)
KEGG pathway setr03010
Class: Genetic Information Processing > Translation
